UTP and CTP dephosphorylation II in Scytosiphon promiscuus
Subsystem of fwgem Scytosiphon promiscuus MALE, a genome-scale metabolic model of Scytosiphon promiscuus. It holds 3 reactions and 5 genes.

- ATP + UTP + L-glutamine + H2O → 2 H+ + ADP + phosphate + CTP + L-glutamate in the cytosol. UTP:ammonia ligase(ADP-forming), encoded by (S_promiscuus_M_contig8_18248_1) or (S_promiscuus_M_contig10_1151_1) or (S_promiscuus_M_contig2_5600_1) or (S_promiscuus_M_contig9_18952_1).
- 2 H2O + CTP → 2 H+ + 2 phosphate + CMP in the cytosol. ATP diphosphohydrolase (phosphate-forming), encoded by S_promiscuus_M_contig28_8268_1.
- 2 H2O + UTP → 2 H+ + 2 phosphate + UMP in the cytosol. UTP diphosphohydrolase, encoded by S_promiscuus_M_contig28_8268_1.